Pathway: Wnt signaling pathway - Leptopilina boulardi
KEGG pathway lbd04310
Organism: Leptopilina boulardi (Eukaryotes > Animals > Insects > Hymenoptera)
Genes are placed on KEGG's reference pathway by orthology. The organism may not use every step.
Only part of this genome's gene assignments is listed here.
Class: Environmental Information Processing > Signal transduction

Wnt proteins are secreted morphogens that are required for basic developmental processes, such as cell-fate specification, progenitor-cell proliferation and the control of asymmetric cell division, in many different species and organs. There are at least three different Wnt pathways: the canonical pathway, the planar cell polarity (PCP) pathway and the Wnt/Ca2+ pathway. In the canonical Wnt pathway, the major effect of Wnt ligand binding to its receptor is the stabilization of cytoplasmic beta-catenin through inhibition of the bea-catenin degradation complex. Beta-catenin is then free to enter the nucleus and activate Wnt-regulated genes through its interaction with TCF (T-cell factor) family transcription factors and concomitant recruitment of coactivators. Planar cell polarity (PCP) signaling leads to the activation of the small GTPases RHOA (RAS homologue gene-family member A) and RAC1, which activate the stress kinase JNK (Jun N-terminal kinase) and ROCK (RHO-associated coiled-coil-containing protein kinase 1) and leads to remodelling of the cytoskeleton and changes in cell adhesion and motility. WNT-Ca2+ signalling is mediated through G proteins and phospholipases and leads to transient increases in cytoplasmic free calcium that subsequently activate the kinase PKC (protein kinase C) and CAMKII (calcium calmodulin mediated kinase II) and the phosphatase calcineurin.

## Interactions and regulation (reference wiring, genes placed by orthology)
- por activates Wnt10 group (Wnt10, wg, 127282016 [WNT4], 127281295 [WNT7]).
- Wnt10 group activates fz2 group (fz2, fz, 127277521 [FZD4], 127290935 [FZD9_10]) and arr.
- arr binds fz2 group.
- fz2 group acts indirectly on dsh.
- dsh inhibits 127286927 [GSK3B].
- dsh binds CkIIalpha/CkIIbeta.
- 127286927 [GSK3B] inhibits 127279038 [CTNNB1] by phosphorylation.
- 127279038 [CTNNB1] activates 127289465 [TCF7L2].
- 127289465 [TCF7L2] induces expression of Jra and CycD.
- Pka-C1/127277729 [PKA] binds Psn.
- Pka-C1/127277729 [PKA] inhibits 127286927 [GSK3B].
- Pka-C1/127277729 [PKA] phosphorylates 127279038 [CTNNB1].
- Psn activates 127279038 [CTNNB1].
- 127290338 [CSNK1A] binds Axn and 127279038 [CTNNB1].
- Axn binds 127289888 [CSNK1E], dsh, 127286927 [GSK3B] and 127279038 [CTNNB1].
- 127280907 [MAP3K7] phosphorylates nmo.
- nmo inhibits 127289465 [TCF7L2] by phosphorylation.
- Sirt1 inhibits 127279038 [CTNNB1].
- pont binds 127289465 [TCF7L2] and 127279038 [CTNNB1].
- Med activates 127289465 [TCF7L2].
- 127284552 [EP300] binds 127289465 [TCF7L2].
- shf inhibits Wnt10 group.
- 127289592 [APCDD1] inhibits Wnt10 group and arr.
- 127288114 [SIAH1] binds 127280115 [CACYBP] and 127279038 [CTNNB1].
- 127280115 [CACYBP] binds SkpA/127285778 [SKP1].
- SkpA/127285778 [SKP1] binds ebi.
- ebi ubiquitinates 127279038 [CTNNB1].
- slmb ubiquitinates 127279038 [CTNNB1].
- slmb binds SkpA/127285778 [SKP1].
- SkpA/127285778 [SKP1] binds Cul1/127283271 [CUL1].
- Cul1/127283271 [CUL1] binds Roc1a.
- CtBP inhibits 127289465 [TCF7L2].
- p120ctn inhibits 127289465 [TCF7L2].
- Rho1 acts indirectly on bsk.
- Rho1 dissociates from DAAM.
- DAAM binds dsh.
- dsh acts indirectly on Mtl/127277083 [RAC1].
- dsh binds Vang.
- Mtl/127277083 [RAC1] activates bsk.
- fz2 group binds Ror and dnt.
- fz2 group acts indirectly on 127290006 [PLCB].
- 127290006 [PLCB] is linked to CaMKII, 127285040 [PPP3C]/127279299 [PPP3R] and Pkc53E via Calcium cation.

## Genes
- por (127283514): O-palmitoleoyl transferase [K00181; EC 2.3.1.250]
- 127282016: wingless-type MMTV integration site family, member 4 [K00408]
- 127281295: wingless-type MMTV integration site family, member 7 [K00572]
- Wnt10 (127279812): wingless-type MMTV integration site family, member 10 [K01357]
- shf (127281137): WNT inhibitory factor 1 [K01691]
- 127279038: catenin beta 1 [K02105]
- Axn (127289860): axin isoform X1 [K02157]
- dsh (127283453): segment polarity protein dishevelled [K02353]
- 127277521: frizzled-4 [K02354]
- fz2 (127280781): frizzled 5/8 [K02375]
- fz (127277032): frizzled 1/7 [K02432]
- Pkc53E (127279401): protein kinase C, brain isozyme isoform X1 [K02677; EC 2.7.11.13]
- 127290935: frizzled-4-like [K02842]
- arr (127278122): low density lipoprotein receptor-related protein 5/6 [K03068]
- 127286927: glycogen synthase kinase-3 beta isoform X1 [K03083; EC 2.7.11.26]
- SkpA (127284798): S-phase kinase-associated protein 1 [K03094]
- 127285778: S-phase kinase-associated protein 1-like isoform X1 [K03094]
- CkIIalpha (127291465): casein kinase II subunit alpha isoform X1 [K03097; EC 2.7.11.1]
- CkIIbeta (127277314): casein kinase II subunit beta [K03115]
- wg (127279810): wingless-type MMTV integration site family, member 1 [K03209]
- Cul1 (127277518): cullin-1 [K03347]
- 127283271: cullin-1-like [K03347]
- slmb (127282915): beta-TrCP isoform X1 [K03362]
- Roc1a (127278836): E3 ubiquitin-protein ligase RBX1 [K03868; EC 2.3.2.32]
- 127277729: cAMP-dependent protein kinase catalytic subunit 1-like [K04345; EC 2.7.11.11]
- Pka-C1 (127278505): cAMP-dependent protein kinase catalytic subunit 1 [K04345; EC 2.7.11.11]
- 127285040: protein phosphatase 3 catalytic subunit alpha-like isoform X1 [K04348; EC 3.1.3.16]
- 127277083: ras-like GTP-binding protein RhoL [K04392]
- Mtl (127281079): ras-related C3 botulinum toxin substrate 1 [K04392]
- 127280907: mitogen-activated protein kinase kinase kinase 7-like [K04427; EC 2.7.11.25]
- bsk (127277244): stress-activated protein kinase JNK isoform X1 [K04440; EC 2.7.11.24]
- Jra (127290486): transcription factor Jun [K04448]
- nmo (127287368): serine/threonine-protein kinase NLK [K04468; EC 2.7.11.24]
- 127289465: protein pangolin, isoforms A/H/I/S isoform X1 [K04491]
- CtBP (127283427): C-terminal binding protein [K04496; EC 1.1.1.428]
- 127284552: CREB-binding protein-like isoform X1 [K04498; EC 2.3.1.48]
- pont (127282845): ruvB-like 1 [K04499; EC 5.6.2.4]
- Med (127282625): mothers against decapentaplegic homolog 4 [K04501]
- Psn (127283993): presenilin 1 [K04505; EC 3.4.23.-]
- 127288114: E3 ubiquitin-protein ligase SIAH1-like [K04506; EC 2.3.2.27]
- 127280115: calcyclin binding protein [K04507]
- ebi (127283995): F-box-like\/WD repeat-containing protein TBL1XR1-B [K04508]
- Vang (127282113): vang-like [K04510]
- DAAM (127287031): dishevelled associated activator of morphogenesis [K04512]
- Rho1 (127291534): Ras homolog gene family, member A [K04513]
- CaMKII (127284003): calcium/calmodulin-dependent protein kinase type II alpha chain isoform X1 [K04515; EC 2.7.11.17]
- stan (127282859): cadherin EGF LAG seven-pass G-type receptor 1 [K04600]
- Ror (127283356): tyrosine-protein kinase transmembrane receptor Ror [K05122; EC 2.7.10.1]
- dnt (127278889): tyrosine-protein kinase Dnt-like [K05128; EC 2.7.10.1]
- 127290006: 1-phosphatidylinositol 4,5-bisphosphate phosphodiesterase-like [K05858; EC 3.1.4.11]
- 127279299: calcineurin subunit B type 2 [K06268]
- rk (127280454): leucine-rich repeat-containing G protein-coupled receptor 6 [K08399]
- 127290338: casein kinase I isoform X1 [K08957; EC 2.7.11.1]
- 127289888: uncharacterized protein LOC127289888 [K08960; EC 2.7.11.1]
- CycD (127286574): G1/S-specific cyclin-D2 [K10151]
- Sirt1 (127284001): NAD-dependent protein deacetylase sirtuin-1 isoform X1 [K11411; EC 2.3.1.286]
- dgo (127277029): ankyrin repeat domain-containing protein 6 [K21435]
- Cby (127287870): protein chibby homolog 1 [K23402]
- p120ctn (127283362): catenin delta-2 [K23491]
- Smox (127290283): mothers against decapentaplegic homolog 3 [K23605]
- 127289592: protein APCDD1 [K25812]
- 127286787: colorectal mutant cancer protein [K26734]
